DUMP biosynthesis in Flavobacterium psychrotolerans

Class: Pyrimidine metabolism. Proteins placed by automatic annotation (unreviewed entries).

Sub-pathway: dUMP from dCTP (dUTP route)
Step 2 of 2: dUTP diphosphatase (EC 3.6.1.23). Genes: dut (DB895_08035, A0A2U1JJR8)
  dUTP + H2O = dUMP + diphosphate + H(+) [RHEA:10248]
